Nucleotide excision repair - Rosistilla oblonga
KEGG pathway rol03420
Organism: Rosistilla oblonga (Prokaryotes > Bacteria > Planctomycetota > Rosistilla)
Derived from the reference map by orthology, which does not show that the pathway is active here.
Class: Genetic Information Processing > Replication and repair

[Genes]
mfd (CA51_06900): Transcription-repair-coupling factor [K03723; EC 5.6.2.4]
uvrA_1 (CA51_06860): UvrABC system protein A [K03701]
uvrA_2 (CA51_30680): UvrABC system protein A [K03701]
uvrA_3 (CA51_38600): UvrABC system protein A [K03701]
uvrB (CA51_17490): UvrABC system protein B [K03702]
uvrC_1 (CA51_15750): UvrABC system protein C [K03703]
uvrC_2 (CA51_22100): UvrABC system protein C [K03703]
pcrA_1 (CA51_01080): ATP-dependent DNA helicase PcrA [K03657; EC 5.6.2.4]
pcrA_2 (CA51_10730): ATP-dependent DNA helicase PcrA [K03657; EC 5.6.2.4]
polA (CA51_30550): DNA polymerase I [K02335; EC 2.7.7.7]
ligA_1 (CA51_25480): DNA ligase [K01972; EC 6.5.1.2]
